A KEGG organism pathway
Organism: Taylorella equigenitalis 14/56 (Prokaryotes > Bacteria > Betaproteobacteria > Taylorella)
The steps and any description are KEGG's general ones. This genome's genes are matched to them by orthology.

[Reactions]
- Nicotinate D-ribonucleotide <=> Deamino-NAD+. ATP + Nicotinate D-ribonucleotide <=> Diphosphate + Deamino-NAD+ (R03005, EC 2.7.7.18). Catalysed by nicotinate-nucleotide adenylyltransferase: nadD (KUK_0022).
- Deamino-NAD+ => NAD+. ATP + Deamino-NAD+ + L-Glutamine + H2O <=> AMP + Diphosphate + NAD+ + L-Glutamate (R00257, EC 6.3.5.1). Catalysed by NAD+ synthase (glutamine-hydrolysing): nadE (KUK_0687).
- Succinate semialdehyde => Succinate. Succinate semialdehyde + NAD+ + H2O <=> Succinate + NADH + H+ (R00713, EC 1.2.1.16). Catalysed by succinate-semialdehyde dehydrogenase / glutarate-semialdehyde dehydrogenase: gabD (KUK_1307), KUK_0674.
- Succinate semialdehyde => Succinate. Succinate semialdehyde + NADP+ + H2O <=> Succinate + NADPH + H+ (R00714, EC 1.2.1.16, 1.2.1.79). Catalysed by succinate-semialdehyde dehydrogenase / glutarate-semialdehyde dehydrogenase: gabD, KUK_0674.
- Nicotinate D-ribonucleotide <=> Nicotinate. Nicotinate D-ribonucleotide + Diphosphate + ADP + Orthophosphate <=> Nicotinate + 5-Phospho-alpha-D-ribose 1-diphosphate + ATP + H2O + H+ (R01724, EC 6.3.4.21). Catalysed by nicotinate phosphoribosyltransferase: pncB (KUK_0068).
- Nicotinate D-ribonucleotide => Nicotinate D-ribonucleoside. Nicotinate D-ribonucleotide + H2O <=> Nicotinate D-ribonucleoside + Orthophosphate (R03346, EC 3.1.3.5). Catalysed by 5'/3'-nucleotidase: surE (KUK_1272).
- Nicotinamide => Nicotinate. Nicotinamide + H2O <=> Nicotinate + Ammonia (R01268, EC 3.5.1.19). Catalysed by nicotinamidase/pyrazinamidase: KUK_0557.
- Nicotinamide D-ribonucleotide <=> NAD+. ATP + Nicotinamide D-ribonucleotide <=> Diphosphate + NAD+ (R00137, EC 2.7.7.18). Catalysed by nicotinate-nucleotide adenylyltransferase: nadD.
- NAD+ => NADP+. ATP + NAD+ <=> ADP + NADP+ (R00104, EC 2.7.1.23). Catalysed by NAD+ kinase: nadK (KUK_0154).
- Nicotinamide D-ribonucleotide => Nicotinate D-ribonucleotide. Nicotinamide D-ribonucleotide + H2O <=> Nicotinate D-ribonucleotide + Ammonia (R02322, EC 3.5.1.42). Catalysed by nicotinamide-nucleotide amidase: cinA1 (KUK_1179).
- Nicotinamide D-ribonucleotide => Nicotinamide-beta-riboside. Nicotinamide D-ribonucleotide + H2O <=> Nicotinamide-beta-riboside + Orthophosphate (R02323, EC 3.1.3.5). Catalysed by 5'/3'-nucleotidase: surE.

This pathway is Nicotinate and nicotinamide metabolism - Taylorella equigenitalis 14/56.
KEGG pathway teg00760
Class: Metabolism > Metabolism of cofactors and vitamins
